Gut microbiome atlas model msp_1891: Pyrimidine metabolism
Organism: unclassified Blautia (metagenomic species pangenome msp_1891)
27 reactions.
The model file names no subsystems; reactions are grouped by the subsystem or pathway that their identifiers have in BiGG, VMH, KEGG or MetaCyc, so a group may be only a fragment of its pathway.

reaction | equation | compartment | EC | gene rule | PMID
rxn00364: ATP:CMP phosphotransferase | ATP + CMP <-> ADP + CDP | cytosol | 2.7.4.14 | - | -
rxn00365: ATP:cytidine 5'-phosphotransferase | ATP + Cytidine -> ADP + CMP | cytosol | 2.7.1.48 | - | -
rxn00368: UTP:cytidine 5'-phosphotransferase | UTP + Cytidine -> UDP + CMP | cytosol | 2.7.1.48 | - | -
rxn00369: GTP:cytidine 5'-phosphotransferase | GTP + Cytidine -> GDP + CMP | cytosol | 2.7.1.48 | - | -
rxn00410: UTP:ammonia ligase(ADP-forming) | ATP + NH3 + UTP <-> ADP + Phosphate + CTP + 2 H+ | cytosol | 6.3.4.2 | - | -
rxn00412: UTP:ammonia ligase(ADP-forming) | H2O + ATP + L-Glutamine + UTP -> ADP + Phosphate + L-Glutamate + CTP + 2 H+ | cytosol | 6.3.4.2 | - | -
rxn00707: ITP:cytidine 5'-phosphotransferase | ITP + Cytidine -> CMP + IDP | cytosol | 2.7.1.48 | - | -
rxn00709: ATP:uridine 5'-phosphotransferase | ATP + Uridine -> ADP + UMP | cytosol | 2.7.1.48 | - | -
rxn00119: ATP:nucleoside-phosphate phosphotransferase | ATP + UMP <-> ADP + UDP | cytosol | 2.7.4.4, 2.7.4.14, 2.7.4.22, 2.7.4.- | - | -
rxn00712: UTP:uridine 5'-phosphotransferase | UTP + Uridine -> UDP + UMP | cytosol | 2.7.1.48 | - | -
rxn00713: GTP:uridine 5'-phosphotransferase | GTP + Uridine -> GDP + UMP | cytosol | 2.7.1.48 | - | -
rxn00715: ITP:uridine 5'-phosphotransferase | ITP + Uridine -> IDP + UMP | cytosol | 2.7.1.48 | - | -
rxn01018: Carbamoyl-phosphate:L-aspartate carbamoyltransferase | L-Aspartate + Carbamoylphosphate -> Phosphate + 2 H+ + N-Carbamoyl-L-aspartate | cytosol | 2.1.3.2 | - | -
rxn01146: Thymidine:orthophosphate deoxyribosyltransferase | Phosphate + H+ + Thymidine <-> Thymine + deoxyribose-1-phosphate | cytosol | 2.4.2.4 | - | -
rxn01799: deoxyuridine:orthophosphate 2-deoxy-D-ribosyltransferase | Phosphate + H+ + Deoxyuridine <-> Uracil + deoxyribose-1-phosphate | cytosol | 2.4.2.1, 2.4.2.4, 2.4.2.23, 2.4.2.2 | - | -
rxn00711: UMP:pyrophosphate phosphoribosyltransferase | Uracil + PRPP -> PPi + UMP | cytosol | 2.4.2.9 | - | -
rxn01366: Uridine:orthophosphate ribosyltransferase | Phosphate + H+ + Uridine <-> Uracil + Ribose 1-phosphate | cytosol | 2.4.2.2, 2.4.2.3 | - | -
rxn01648: Cytidine:orthophosphate alpha-D-ribosyltransferase | Phosphate + H+ + Cytidine <-> Cytosine + Ribose 1-phosphate | cytosol | 2.4.2.2 | - | -
rxn01361: (S)-Dihydroorotate:(acceptor) oxidoreductase | NADH + H+ + Orotate -> NAD + S-Dihydroorotate | cytosol | 1.3.1.14, 1.3.99.11, 1.3.3.2 | - | -
rxn01370: dGTP:uridine 5'-phosphotransferase | dGTP + Uridine -> UMP + dGDP | cytosol | 2.7.1.48 | - | -
rxn01510: dGTP:cytidine 5'-phosphotransferase | dGTP + Cytidine -> CMP + dGDP | cytosol | 2.7.1.48 | - | -
rxn01513: ATP:dTMP phosphotransferase | ATP + dTMP <-> ADP + dTDP | cytosol | 2.7.4.12, 2.7.4.9 | - | -
rxn01518: ATP:deoxyuridine 5'-phosphotransferase | ATP + Deoxyuridine -> ADP + dUMP | cytosol | 2.7.1.21 | - | -
rxn01679: dUTP:uridine 5'-phosphotransferase | Uridine + dUTP -> UMP + dUDP | cytosol | 2.7.1.48 | - | -
rxn01706: dUTP:cytidine 5'-phosphotransferase | dUTP + Cytidine -> CMP + dUDP | cytosol | 2.7.1.48 | - | -
rxn05289: TRDR | NADP + trdrd -> NADPH + H+ + trdox | cytosol | 1.6.4.5, 1.8.1.9 | - | -
rxn06075: 2'-Deoxyuridine 5'-diphosphate:oxidized-thioredoxin | UDP + trdrd -> H2O + dUDP + trdox | cytosol | 1.17.4.1 | - | -